One subsystem of EMBL GEMs Kluyvera ascorbata ATCC 33433, a genome-scale metabolic model of Kluyvera ascorbata ATCC 33433: 135 reactions and 89 genes.
The model file names no subsystems; reactions are grouped by the subsystem or pathway that their identifiers have in BiGG, VMH, KEGG or MetaCyc, so a group may be only a fragment of its pathway.

- 2',3'-Cyclic UMP + H2O -> 3'-UMP + H+ in the periplasm. 2',3'-cyclic-nucleotide phosphodiesterase (UMP) (periplasm) (EC 3.1.4.16), encoded by WP_035893254.1.
- 3'-UMP + H2O -> Phosphate + Uridine in the periplasm. 3'-nucleotidase (UMP) (periplasm) (EC 3.1.3.6), encoded by WP_035893254.1.
- 2',3'-Cyclic CMP + H2O -> 3'-cmp + H+ in the periplasm. 2',3'-cyclic-nucleotide phosphodiesterase (CMP) (periplasm) (EC 3.1.4.16), encoded by WP_035893254.1.
- 3'-cmp + H2O -> Cytidine + Phosphate in the periplasm. 3'-nucleotidase (CMP) (periplasm) (EC 3.1.3.6), encoded by WP_035893254.1.
- 2',3'-Cyclic AMP + H2O -> 3'-AMP + H+ in the periplasm. 2',3'-cyclic-nucleotide phosphodiesterase (AMP) (periplasm) (EC 3.1.4.16), encoded by WP_035893254.1.
- 3'-AMP + H2O -> Adenosine + Phosphate in the periplasm. 3'-nucleotidase (AMP) (periplasm) (EC 3.1.3.6), encoded by WP_035893254.1.
- 2',3'-Cyclic GMP + H2O -> 3'-GMP + H+ in the periplasm. 2',3'-cyclic-nucleotide phosphodiesterase (GMP) (periplasm) (EC 3.1.4.16), encoded by WP_035893254.1.
- 3'-GMP + H2O -> Guanosine + Phosphate in the periplasm. 3'-nucleotidase (GMP) (periplasm) (EC 3.1.3.6), encoded by WP_035893254.1.
- AMP + ATP <-> 2 ADP in the cytosol. Adenylate kinase (EC 2.7.4.3), encoded by adk [WP_035891831_1].
- AMP + GTP <-> ADP + GDP in the cytosol. Adentylate kinase (GTP) (EC 2.7.4.4), encoded by adk [WP_035891831_1].
- ATP -> CAMP + Diphosphate in the cytosol. Adenylate cyclase (EC 4.6.1.1), encoded by WP_035896459.1.
- CAMP + H2O -> AMP + H+ in the cytosol. 3',5'-cyclic-nucleotide phosphodiesterase (EC 3.1.4.53), encoded by WP_035891631.1 or WP_035893714.1 or WP_035894535.1 or WP_035894774.1.
- ADPribose + H2O -> AMP + 2 H+ + Alpha-D-Ribose 5-phosphate in the cytosol. ADPribose diphosphatase (EC 3.6.1.13), encoded by WP_035892107.1 or nudF [WP_035893711_1] or WP_051910726.1.
- AMP + H2O -> Adenine + Alpha-D-Ribose 5-phosphate in the cytosol. AMP nucleosidase (EC 3.2.2.4), encoded by MY052_RS08760 [WP_035894848_1].
- Adenine + H+ + H2O -> Hypoxanthine + Ammonium in the cytosol. Adenine deaminase (EC 3.5.4.2), encoded by WP_035896011.1.
- Hypoxanthine + 5-Phospho-alpha-D-ribose 1-diphosphate -> IMP + Diphosphate in the cytosol. Hypoxanthine phosphoribosyltransferase (Hypoxanthine) (EC 2.4.2.8), encoded by WP_035891924.1 or gpt [WP_035894440_1].
- H2O + IMP -> Inosine + Phosphate in the cytosol. 5'-nucleotidase (IMP) (EC 3.1.3.5), encoded by WP_035891820.1 or surE [WP_035892880_1] or surE [WP_035896332_1].
- H2O + Inosine -> Hypoxanthine + D-Ribose in the cytosol. Inosine hydrolase (EC 3.2.2.8), encoded by WP_035894911.1.
- Inosine + Phosphate <-> Hypoxanthine + Alpha-D-Ribose 1-phosphate in the cytosol. Purine-nucleoside phosphorylase (Inosine) (EC 2.4.2.15), encoded by WP_035891788.1 or deoD [WP_035894565_1].
- Deoxyinosine + Phosphate <-> 2-Deoxy-D-ribose 1-phosphate + Hypoxanthine in the cytosol. Purine-nucleoside phosphorylase (Deoxyinosine) (EC 2.4.2.4), encoded by WP_035891788.1 or deoD [WP_035894565_1].
- Deoxyuridine + Phosphate <-> 2-Deoxy-D-ribose 1-phosphate + Uracil in the cytosol. Deoxyuridine phosphorylase (EC 2.4.2.4), encoded by WP_035894563.1 or deoD [WP_035894565_1].
- Deoxyadenosine + Phosphate <-> 2-Deoxy-D-ribose 1-phosphate + Adenine in the cytosol. Purine-nucleoside phosphorylase (Deoxyadenosine) (EC 2.4.2.1), encoded by WP_035891788.1 or deoD [WP_035894565_1].
- Deoxyguanosine + Phosphate <-> 2-Deoxy-D-ribose 1-phosphate + Guanine in the cytosol. Purine-nucleoside phosphorylase (Deoxyguanosine) (EC 2.4.2.4), encoded by WP_035891788.1 or deoD [WP_035894565_1].
- Phosphate + Thymidine <-> 2-Deoxy-D-ribose 1-phosphate + Thymine in the cytosol. Thymidine phosphorylase (EC 2.4.2.4), encoded by WP_035894563.1.
- Guanine + 5-Phospho-alpha-D-ribose 1-diphosphate -> GMP + Diphosphate in the cytosol. Guanine phosphoribosyltransferase (EC 2.4.2.8), encoded by WP_035891924.1 or gpt [WP_035894440_1].
- ATP + GMP <-> ADP + GDP in the cytosol. Guanylate kinase (GMP:ATP) (EC 2.7.4.8), encoded by gmk [WP_035895845_1].
- GMP + H2O -> Guanosine + Phosphate in the cytosol. 5'-nucleotidase (GMP) (EC 3.1.3.5), encoded by WP_035891820.1 or surE [WP_035892880_1] or surE [WP_035896332_1].
- ATP + Guanosine -> ADP + GMP + H+ in the cytosol. Guanosine kinase (EC 2.7.1.73), encoded by WP_035891829.1.
- Guanosine + Phosphate <-> Guanine + Alpha-D-Ribose 1-phosphate in the cytosol. Purine-nucleoside phosphorylase (Guanosine) (EC 2.4.2.15), encoded by WP_035891788.1 or deoD [WP_035894565_1].
- Adenosine + Phosphate <-> Adenine + Alpha-D-Ribose 1-phosphate in the cytosol. Purine-nucleoside phosphorylase (Adenosine) (EC 2.4.2.1), encoded by WP_035891788.1 or deoD [WP_035894565_1].
- Adenine + 5-Phospho-alpha-D-ribose 1-diphosphate -> AMP + Diphosphate in the cytosol. Adenine phosphoribosyltransferase (EC 2.4.2.8), encoded by apt [WP_035891847_1].
- Phosphate + Xanthosine <-> Alpha-D-Ribose 1-phosphate + Xanthine in the cytosol. Purine-nucleoside phosphorylase (Xanthosine) (EC 2.4.2.1), encoded by WP_035891788.1 or deoD [WP_035894565_1].
- Phosphate + Uridine <-> Alpha-D-Ribose 1-phosphate + Uracil in the cytosol. Pyrimidine-nucleoside phosphorylase (uracil) (EC 2.4.2.3), encoded by udp [WP_035894418_1].
- H+ + NADH + O2 + Uracil -> NAD+ + Ureidoacrylate peracid in the cytosol. Pyrimidine oxygenase, encoded by WP_035893534.1 and MY052_RS14200 [WP_035894594_1].
- H2O + Ureidoacrylate peracid -> Carbamate + H+ + Peroxyaminoacrylate in the cytosol. Peroxyureidoacrylate hydrolase (EC 3.5.1.110), encoded by WP_035891718.1.
- Carbamate + 2 H+ -> CO2 + Ammonium in the cytosol. Carbamate deaminase (EC 4.2.1.104), spontaneous (no gene).
- NADH + Peroxyaminoacrylate -> 3-Aminoacrylate + H2O + NAD+ in the cytosol. Peroxyaminoacrylate reductase, encoded by ridA [WP_035892774_1].
- 3-Aminoacrylate + H+ + H2O -> Malonate semialdehyde + Ammonium in the cytosol. 3-aminoacrylate hydrolase (EC 3.5.1.-), no gene assigned.
- H+ + Malonate semialdehyde + NADPH -> 3-Hydroxypropanoate + NADP+ in the cytosol. Malonic semialdehyde reductase (EC 1.1.1.298), encoded by ydfG [WP_035897125_1].
- 5-Phospho-alpha-D-ribose 1-diphosphate + Uracil -> Diphosphate + UMP in the cytosol. Uracil phosphoribosyltransferase (EC 2.4.2.9), encoded by upp [WP_035891452_1].
- H2O + UMP -> Phosphate + Uridine in the cytosol. 5'-nucleotidase (UMP) (EC 3.1.3.5), encoded by WP_035891820.1 or surE [WP_035892880_1] or WP_035894553.1 or surE [WP_035896332_1] or WP_035896465.1.
- GTP + Uridine -> GDP + H+ + UMP in the cytosol. Uridine kinase (GTP:Uridine) (EC 2.7.1.48), encoded by udk [WP_035893767_1].
- ATP + UMP <-> ADP + UDP in the cytosol. UMP kinase (EC 2.7.4.4), encoded by pyrH [WP_035891961_1] or cmk [WP_035892437_1].
- 5-Phospho-alpha-D-ribose 1-diphosphate + Xanthine -> Diphosphate + Xanthosine 5'-phosphate in the cytosol. Xanthine phosphoribosyltransferase (EC 2.4.2.8), encoded by gpt [WP_035894440_1].
- H2O + Xanthosine 5'-phosphate -> Phosphate + Xanthosine in the cytosol. 5'-nucleotidase (XMP) (EC 3.1.3.5), encoded by WP_035891820.1 or surE [WP_035892880_1] or surE [WP_035896332_1].
- H2O + Xanthosine -> D-Ribose + Xanthine in the cytosol. Xanthosine hydrolase (EC 3.2.2.1), encoded by WP_035894911.1.
- ATP + Inosine -> ADP + H+ + IMP in the cytosol. Insosine kinase (EC 2.7.1.73), encoded by WP_035891829.1.
- 2 ATP + H+ -> P1,P4-Bis(5'-adenosyl) tetraphosphate + Diphosphate in the cytosol. Ap4A synthetase (EC 2.7.7), encoded by WP_035895565.1.
- P1,P4-Bis(5'-adenosyl) tetraphosphate + H2O -> 2 ADP + 2 H+ in the cytosol. Ap4A hydrolase (EC 3.6.1.41), encoded by apaH [WP_035895414_1].
- ATP + H+ + H2O -> ITP + Ammonium in the cytosol. ATP amine hydrolysis (spontaneous) (EC 3.5.4.18), spontaneous (no gene).
- AMP + ITP <-> ADP + IDP in the cytosol. Adentylate kinase (ITP), encoded by adk [WP_035891831_1].
- H2O + ITP -> H+ + IDP + Phosphate in the cytosol. Nucleoside-triphosphatase (ITP) (EC 3.6.1.5), encoded by WP_035894575.1 or WP_072011381.1.
- H2O + ITP -> H+ + IMP + Diphosphate in the cytosol. Nucleoside triphosphate pyrophosphorylase (itp) (EC 3.6.1.8), encoded by WP_035892031.1.
- Cytosine + H+ + H2O -> Ammonium + Uracil in the cytosol. Cytosine deaminase (EC 3.5.4.1), encoded by WP_035891892.1 or tadA [WP_072011316_1].
- ATP + CMP <-> ADP + CDP in the cytosol. Cytidylate kinase (CMP) (EC 2.7.4.25), encoded by cmk [WP_035892437_1].
- ATP + CDP <-> ADP + CTP in the cytosol. Nucleoside-diphosphate kinase (ATP:CDP) (EC 2.7.4.6), encoded by ndk [WP_035891385_1] or adk [WP_035891831_1].
- CTP + H2O -> CDP + H+ + Phosphate in the cytosol. Nucleoside-triphosphatase (CTP) (EC 3.6.1.5), encoded by WP_072011381.1.
- CDP + Reduced thioredoxin -> DCDP + H2O + Oxidized thioredoxin in the cytosol. Ribonucleoside-diphosphate reductase (CDP) (EC 1.17.4.1), encoded by trxA [WP_002883224_1] or (WP_035892621.1 and WP_035892622.1) or (trxA [WP_002883224_1] and WP_035892621.1 and WP_035892622.1) or (WP_035892621.1 and WP_035892622.1 and WP_035893806.1).
- ATP + DCMP <-> ADP + DCDP in the cytosol. Cytidylate kinase (dCMP) (EC 2.7.4.25), encoded by cmk [WP_035892437_1].
- ATP + DCDP <-> ADP + DCTP in the cytosol. Nucleoside-diphosphate kinase (ATP:dCDP) (EC 2.7.4.6), encoded by ndk [WP_035891385_1] or adk [WP_035891831_1].
- DCTP + H+ + H2O -> DUTP + Ammonium in the cytosol. DCTP deaminase (EC 3.5.4.13), encoded by dcd [WP_035893765_1].
- DUTP + H2O -> DUMP + H+ + Diphosphate in the cytosol. DUTP diphosphatase (EC 3.6.1.23), encoded by WP_035893267.1 or dut [WP_035895829_1].
- DUMP + H2O -> Deoxyuridine + Phosphate in the cytosol. 5'-nucleotidase (dUMP) (EC 3.1.3.89), encoded by WP_035891820.1 or yfbR [WP_035892488_1] or surE [WP_035892880_1] or WP_035894553.1 or surE [WP_035896332_1] or WP_035896465.1.
- ATP + Deoxyuridine -> ADP + DUMP + H+ in the cytosol. Deoxyuridine kinase (ATP:Deoxyuridine) (EC 2.7.1.21), encoded by WP_035896047.1.
- DUMP + 5,10-Methylenetetrahydrofolate -> 7,8-Dihydrofolate + DTMP in the cytosol. Thymidylate synthase (EC 2.1.1.45), encoded by WP_035893958.1 or WP_081918604.1.
- ATP + DTMP <-> ADP + DTDP in the cytosol. DTMP kinase (EC 2.7.4.9), encoded by WP_035894165.1.
- ATP + DTDP <-> ADP + DTTP in the cytosol. Nucleoside-diphosphate kinase (ATP:dTDP) (EC 2.7.4.6), encoded by ndk [WP_035891385_1] or adk [WP_035891831_1].
- DTTP + H2O -> DTMP + H+ + Diphosphate in the cytosol. Nucleoside triphosphate pyrophosphorylase (dttp) (EC 3.6.1.19), encoded by mazG [WP_035892850_1] or WP_035893267.1.
- DTMP + H2O -> Phosphate + Thymidine in the cytosol. 5'-nucleotidase (dTMP) (EC 3.1.3.89), encoded by WP_035891820.1 or yfbR [WP_035892488_1] or surE [WP_035892880_1] or WP_035894553.1 or surE [WP_035896332_1] or WP_035896465.1.
- ATP + Thymidine -> ADP + DTMP + H+ in the cytosol. Thymidine kinase (ATP:thymidine) (EC 2.7.1.21), encoded by WP_035896047.1.
- ATP + DUMP <-> ADP + DUDP in the cytosol. Uridylate kinase (dUMP) (EC 2.7.4.9), encoded by pyrH [WP_035891961_1].
- ATP + DUDP <-> ADP + DUTP in the cytosol. Nucleoside-diphosphate kinase (ATP:dUDP) (EC 2.7.4.6), encoded by ndk [WP_035891385_1] or adk [WP_035891831_1].
- DCTP + H2O -> DCMP + H+ + Diphosphate in the cytosol. Nucleoside triphosphate pyrophosphorylase (dctp) (EC 3.6.1.65), encoded by mazG [WP_035892850_1] or WP_035893267.1 or WP_035895374.1.
- DCMP + H2O -> Deoxycytidine + Phosphate in the cytosol. 5'-nucleotidase (dCMP) (EC 3.1.3.89), encoded by WP_035891820.1 or yfbR [WP_035892488_1] or surE [WP_035892880_1] or surE [WP_035896332_1].
- Deoxycytidine + H+ + H2O -> Deoxyuridine + Ammonium in the cytosol. Deoxycytidine deaminase (EC 3.5.4.5), encoded by WP_035893438.1.
- CTP + H2O -> CMP + H+ + Diphosphate in the cytosol. Nucleoside triphosphate pyrophosphorylase (ctp) (EC 3.6.1.8), encoded by mazG [WP_035892850_1] or WP_035895374.1.
- CTP + Reduced thioredoxin -> DCTP + H2O + Oxidized thioredoxin in the cytosol. Ribonucleoside triphosphate reductase  CTP (EC 1.17.4.2), encoded by WP_035892768.1 or MY052_RS00425 [WP_035895974_1].
- CTP + Flavodoxin (reduced) - obsolete -> DCTP + H2O + Flavodoxin (oxidized) - obsolete in the cytosol. Ribonucleoside-triphosphate reductase (CTP) (flavodoxin), encoded by (WP_035892768.1 and fldB [WP_035895556_1]) or (WP_035892768.1 and WP_072011360.1) or (nrdG [WP_035892766_1] and WP_035892768.1 and fldB [WP_035895556_1] and WP_035895858.1) or (nrdG [WP_035892766_1] and WP_035892768.1 and WP_035895858.1 and WP_072011360.1).
- CTP + 2 Flavodoxin reduced + 2 H+ -> DCTP + 2 Flavodoxin semi oxidized + H2O in the cytosol. Ribonucleoside-triphosphate reductase (CTP) (flavodoxin), encoded by (WP_035892768.1 and fldB [WP_035895556_1]) or (WP_035892768.1 and WP_072011360.1) or (nrdG [WP_035892766_1] and WP_035892768.1 and fldB [WP_035895556_1] and WP_035895858.1) or (nrdG [WP_035892766_1] and WP_035892768.1 and WP_035895858.1 and WP_072011360.1).
- 2 GTP -> 2 Diphosphate + Cyclic diguanosine monophosphate in the cytosol. Diguanylate cyclase, encoded by ompR [WP_001157751_1] or WP_035892336.1 or WP_035892337.1 or WP_035892472.1 or MY052_RS19960 [WP_035893037_1] or ftsQ [WP_035893039_1] or WP_035893333.1 or MY052_RS12080 [WP_035895102_1] or phoR [WP_035895132_1] or WP_035895904.1 or WP_035896288.1 or WP_035896316.1 or WP_035896394.1 or WP_035896593.1 or WP_035897258.1 or WP_035897580.1 or WP_051910807.1 or WP_051910822.1.
- GTP + H+ + H2O -> Ammonium + XTP in the cytosol. GTP amine hydrolysis (spontaneous), spontaneous (no gene).
- H2O + XTP -> H+ + Diphosphate + Xanthosine 5'-phosphate in the cytosol. Nucleoside triphosphate pyrophosphorylase (xtp) (EC 3.6.1.66), encoded by WP_035892031.1.
- H2O + 5-Phosphoguanylyl(3->5)guanosine -> 2 GMP + H+ in the cytosol. Linear diguanylate phosphodiesterase, no gene assigned.
- ATP + GDP <-> ADP + GTP in the cytosol. Nucleoside-diphosphate kinase (ATP:GDP) (EC 2.7.4.6), encoded by ndk [WP_035891385_1] or adk [WP_035891831_1].
- ATP + UDP <-> ADP + UTP in the cytosol. Nucleoside-diphosphate kinase (ATP:UDP) (EC 2.7.4.6), encoded by ndk [WP_035891385_1] or adk [WP_035891831_1].
- H2O + UTP -> H+ + Diphosphate + UMP in the cytosol. Nucleoside triphosphate pyrophosphorylase (utp) (EC 3.6.1.8), encoded by mazG [WP_035892850_1].
- Reduced thioredoxin + UTP -> DUTP + H2O + Oxidized thioredoxin in the cytosol. Ribonucleoside triphosphate reductase  UTP (EC 1.17.4.2), encoded by WP_035892768.1 or MY052_RS00425 [WP_035895974_1].
- UTP + Flavodoxin (reduced) - obsolete -> DUTP + H2O + Flavodoxin (oxidized) - obsolete in the cytosol. Ribonucleoside-triphosphate reductase (UTP) (flavodoxin), encoded by (WP_035892768.1 and fldB [WP_035895556_1]) or (WP_035892768.1 and WP_072011360.1) or (nrdG [WP_035892766_1] and WP_035892768.1 and fldB [WP_035895556_1] and WP_035895858.1) or (nrdG [WP_035892766_1] and WP_035892768.1 and WP_035895858.1 and WP_072011360.1).
- 2 Flavodoxin reduced + 2 H+ + UTP -> DUTP + 2 Flavodoxin semi oxidized + H2O in the cytosol. Ribonucleoside-triphosphate reductase (UTP) (flavodoxin), encoded by (WP_035892768.1 and fldB [WP_035895556_1]) or (WP_035892768.1 and WP_072011360.1) or (nrdG [WP_035892766_1] and WP_035892768.1 and fldB [WP_035895556_1] and WP_035895858.1) or (nrdG [WP_035892766_1] and WP_035892768.1 and WP_035895858.1 and WP_072011360.1).
- ATP + H+ + Nicotinate D-ribonucleotide <-> Deamino-NAD+ + Diphosphate in the cytosol. Nicotinate-nucleotide adenylyltransferase (EC 2.7.7.18), encoded by WP_072011388.1.
- H2O + Xanthosine 5'-phosphate -> Phosphate + Xanthosine in the periplasm. 5'-nucleotidase (XMP) (EC 3.1.3.5), encoded by WP_035891820.1 or aphA [WP_035896755_1].
- H2O + IMP -> Inosine + Phosphate in the periplasm. 5'-nucleotidase (IMP) (EC 3.1.3.5), encoded by WP_035891820.1 or aphA [WP_035896755_1].
- DIMP + H2O -> Deoxyinosine + Phosphate in the periplasm. 5'-nucleotidase (dIMP) (periplasm), encoded by WP_035891820.1 or aphA [WP_035896755_1].
- DUMP + H2O -> Deoxyuridine + Phosphate in the periplasm. 5'-nucleotidase (dUMP) (EC 3.1.3.89), encoded by WP_035891820.1 or aphA [WP_035896755_1].
- H2O + UMP -> Phosphate + Uridine in the periplasm. 5'-nucleotidase (UMP) (EC 3.1.3.5), encoded by WP_035891820.1 or aphA [WP_035896755_1].
- DCMP + H2O -> Deoxycytidine + Phosphate in the periplasm. 5'-nucleotidase (dCMP) (EC 3.1.3.89), encoded by WP_035891820.1 or aphA [WP_035896755_1].
- CMP + H2O -> Cytidine + Phosphate in the cytosol. 5'-nucleotidase (CMP) (EC 3.1.3.91), encoded by WP_035891820.1 or surE [WP_035892880_1] or surE [WP_035896332_1].
- Cytidine + H+ + H2O -> Ammonium + Uridine in the cytosol. Cytidine deaminase (EC 3.5.4.5), encoded by WP_035893438.1.
- Cytidine + GTP -> CMP + GDP + H+ in the cytosol. Cytidine kinase (GTP) (EC 2.7.1.48), encoded by udk [WP_035893767_1].
- CMP + H2O -> Cytidine + Phosphate in the periplasm. 5'-nucleotidase (CMP) (EC 3.1.3.91), encoded by WP_035891820.1 or aphA [WP_035896755_1].
- DTMP + H2O -> Phosphate + Thymidine in the periplasm. 5'-nucleotidase (dTMP) (EC 3.1.3.89), encoded by WP_035891820.1 or aphA [WP_035896755_1].
- DAMP + H2O -> Deoxyadenosine + Phosphate in the periplasm. 5'-nucleotidase (dAMP) (EC 3.1.3.89), encoded by WP_035891820.1 or aphA [WP_035896755_1].
- AMP + H2O -> Adenosine + Phosphate in the cytosol. 5'-nucleotidase (AMP) (EC 3.1.3.5), encoded by WP_035891820.1 or surE [WP_035892880_1] or surE [WP_035896332_1].
- Adenosine + H+ + H2O -> Inosine + Ammonium in the cytosol. Adenosine deaminase (EC 3.5.4.4), encoded by WP_035896774.1.
- Adenosine + ATP -> ADP + AMP + H+ in the cytosol. Adenosine kinase (EC 2.7.1.74), encoded by adk [WP_035891831_1].
- AMP + H2O -> Adenosine + Phosphate in the periplasm. 5'-nucleotidase (AMP) (EC 3.1.3.5), encoded by WP_035891820.1 or aphA [WP_035896755_1].
- DGMP + H2O -> Deoxyguanosine + Phosphate in the periplasm. 5'-nucleotidase (dGMP) (EC 3.1.3.89), encoded by WP_035891820.1 or aphA [WP_035896755_1].
- GMP + H2O -> Guanosine + Phosphate in the periplasm. 5'-nucleotidase (GMP) (EC 3.1.3.5), encoded by WP_035891820.1 or aphA [WP_035896755_1].
- GTP + H2O -> GDP + H+ + Phosphate in the cytosol. Nucleoside-triphosphatase (GTP) (EC 3.6.5.6), encoded by WP_072011381.1.
- GTP + H2O -> GDP + H+ + Phosphate in the periplasm. Nucleoside-triphosphatase (GTP) (periplasm) (EC 3.6.5.6), no gene assigned.
- GTP + H2O -> GMP + H+ + Diphosphate in the cytosol. Nucleoside triphosphate pyrophosphorylase (gtp) (EC 3.6.1.8), encoded by mazG [WP_035892850_1] or mutT [WP_035893051_1].
- ATP + H2O -> AMP + H+ + Diphosphate in the cytosol. Nucleoside triphosphate pyrophosphorylase (atp) (EC 3.6.1.8), encoded by mazG [WP_035892850_1].
- GTP + H2O -> Guanosine + Inorganic triphosphate in the cytosol. Nucleoside triphosphate tripolyhydrolase, encoded by WP_035891954.1.
- ADP + Reduced thioredoxin -> DADP + H2O + Oxidized thioredoxin in the cytosol. Ribonucleoside-diphosphate reductase (ADP) (EC 1.17.4.1), encoded by trxA [WP_002883224_1] or (WP_035892621.1 and WP_035892622.1) or (trxA [WP_002883224_1] and WP_035892621.1 and WP_035892622.1) or (WP_035892621.1 and WP_035892622.1 and WP_035893806.1).
- ATP + DAMP <-> ADP + DADP in the cytosol. Deoxyadenylate kinase (EC 2.7.4.3), encoded by adk [WP_035891831_1] or WP_035893694.1.
- ATP + DADP <-> ADP + DATP in the cytosol. Nucleoside-diphosphate kinase (ATP:dADP) (EC 2.7.4.6), encoded by ndk [WP_035891385_1] or adk [WP_035891831_1].
- DATP + H+ + H2O -> DITP + Ammonium in the cytosol. DATP amine hydrolysis (spontaneous), spontaneous (no gene).
- DITP + H2O -> DIMP + H+ + Diphosphate in the cytosol. Nucleoside triphosphate pyrophosphorylase (ditp) (EC 3.6.1.66), encoded by WP_035892031.1.
- DIMP + H2O -> Deoxyinosine + Phosphate in the cytosol. 5'-nucleotidase (dIMP), encoded by yfbR [WP_035892488_1] or surE [WP_035892880_1] or surE [WP_035896332_1].
- DATP + H2O -> DAMP + H+ + Diphosphate in the cytosol. Nucleoside triphosphate pyrophosphorylase (datp) (EC 3.6.1.19), encoded by nudB [WP_035891712_1] or mazG [WP_035892850_1].
- DAMP + H2O -> Deoxyadenosine + Phosphate in the cytosol. 5'-nucleotidase (dAMP) (EC 3.1.3.89), encoded by WP_035891820.1 or yfbR [WP_035892488_1] or surE [WP_035892880_1] or surE [WP_035896332_1].
- Deoxyadenosine + H+ + H2O -> Deoxyinosine + Ammonium in the cytosol. Deoxyadenosine deaminase (EC 3.5.4.4), encoded by WP_035896774.1.
- GDP + Reduced thioredoxin -> DGDP + H2O + Oxidized thioredoxin in the cytosol. Ribonucleoside-diphosphate reductase (GDP) (EC 1.17.4.1), encoded by trxA [WP_002883224_1] or (WP_035892621.1 and WP_035892622.1) or (trxA [WP_002883224_1] and WP_035892621.1 and WP_035892622.1) or (WP_035892621.1 and WP_035892622.1 and WP_035893806.1).
- ATP + DGMP <-> ADP + DGDP in the cytosol. Deoxyguanylate kinase (dGMP:ATP) (EC 2.7.4.8), encoded by gmk [WP_035895845_1].
- ATP + DGDP <-> ADP + DGTP in the cytosol. Nucleoside-diphosphate kinase (ATP:dGDP) (EC 2.7.4.6), encoded by ndk [WP_035891385_1] or adk [WP_035891831_1].
- DGTP + H2O -> DGMP + H+ + Diphosphate in the cytosol. Nucleoside triphosphate pyrophosphorylase (dgtp) (EC 3.6.1.19), encoded by mazG [WP_035892850_1] or mutT [WP_035893051_1].
- DGMP + H2O -> Deoxyguanosine + Phosphate in the cytosol. 5'-nucleotidase (dGMP) (EC 3.1.3.89), encoded by WP_035891820.1 or yfbR [WP_035892488_1] or surE [WP_035892880_1] or surE [WP_035896332_1].
- DGTP + H2O -> Deoxyguanosine + Inorganic triphosphate in the cytosol. Nucleoside triphosphate tripolyhydrolase (EC 3.1.5.1), encoded by WP_035891954.1.
- Reduced thioredoxin + UDP -> DUDP + H2O + Oxidized thioredoxin in the cytosol. Ribonucleoside-diphosphate reductase (UDP) (EC 1.17.4.1), encoded by trxA [WP_002883224_1] or (WP_035892621.1 and WP_035892622.1) or (trxA [WP_002883224_1] and WP_035892621.1 and WP_035892622.1) or (WP_035892621.1 and WP_035892622.1 and WP_035893806.1).
- ATP + Reduced thioredoxin -> DATP + H2O + Oxidized thioredoxin in the cytosol. Ribonucleoside triphosphate reductase  ATP (EC 1.17.4.2), encoded by WP_035892768.1 or MY052_RS00425 [WP_035895974_1].
- ATP + Flavodoxin (reduced) - obsolete -> DATP + H2O + Flavodoxin (oxidized) - obsolete in the cytosol. Ribonucleoside-triphosphate reductase (ATP) (flavodoxin), encoded by (WP_035892768.1 and fldB [WP_035895556_1]) or (WP_035892768.1 and WP_072011360.1) or (nrdG [WP_035892766_1] and WP_035892768.1 and fldB [WP_035895556_1] and WP_035895858.1) or (nrdG [WP_035892766_1] and WP_035892768.1 and WP_035895858.1 and WP_072011360.1).
- ATP + 2 Flavodoxin reduced + 2 H+ -> DATP + 2 Flavodoxin semi oxidized + H2O in the cytosol. Ribonucleoside-triphosphate reductase (ATP) (flavodoxin), encoded by (WP_035892768.1 and fldB [WP_035895556_1]) or (WP_035892768.1 and WP_072011360.1) or (nrdG [WP_035892766_1] and WP_035892768.1 and fldB [WP_035895556_1] and WP_035895858.1) or (nrdG [WP_035892766_1] and WP_035892768.1 and WP_035895858.1 and WP_072011360.1).
- GTP + Reduced thioredoxin -> DGTP + H2O + Oxidized thioredoxin in the cytosol. Ribonucleoside triphosphate reductase  GTP (EC 1.17.4.2), encoded by WP_035892768.1 or MY052_RS00425 [WP_035895974_1].
- GTP + Flavodoxin (reduced) - obsolete -> DGTP + H2O + Flavodoxin (oxidized) - obsolete in the cytosol. Ribonucleoside-triphosphate reductase (GTP) (flavodoxin), encoded by (WP_035892768.1 and fldB [WP_035895556_1]) or (WP_035892768.1 and WP_072011360.1) or (nrdG [WP_035892766_1] and WP_035892768.1 and fldB [WP_035895556_1] and WP_035895858.1) or (nrdG [WP_035892766_1] and WP_035892768.1 and WP_035895858.1 and WP_072011360.1).
- 2 Flavodoxin reduced + GTP + 2 H+ -> DGTP + 2 Flavodoxin semi oxidized + H2O in the cytosol. Ribonucleoside-triphosphate reductase (GTP) (flavodoxin), encoded by (WP_035892768.1 and fldB [WP_035895556_1]) or (WP_035892768.1 and WP_072011360.1) or (nrdG [WP_035892766_1] and WP_035892768.1 and fldB [WP_035895556_1] and WP_035895858.1) or (nrdG [WP_035892766_1] and WP_035892768.1 and WP_035895858.1 and WP_072011360.1).

Genes: WP_035893254.1, WP_035896774.1, WP_035896011.1, adk, WP_035896459.1, WP_035892107.1, nudF, WP_051910726.1, apt, MY052_RS08760, apaH, WP_035895565.1, WP_035891892.1, tadA, WP_035893438.1, udk, cmk, WP_035893694.1, dcd, gmk, ompR, WP_035892336.1, WP_035892337.1, WP_035892472.1, MY052_RS19960, ftsQ, WP_035893333.1, MY052_RS12080, phoR, WP_035895904.1, WP_035896288.1, WP_035896316.1, WP_035896394.1, WP_035896593.1, WP_035897258.1, WP_035897580.1, WP_051910807.1, WP_051910822.1, WP_035894165.1, WP_035896047.1, WP_035894563.1, deoD, WP_035893267.1, dut, WP_035891829.1, WP_035891924.1, gpt, WP_035894911.1, ydfG, ndk, WP_072011388.1, WP_035891820.1, yfbR, surE, WP_035894553.1, WP_035896465.1, aphA, WP_035894575.1, WP_072011381.1, mazG, mutT, WP_035892031.1, WP_035895374.1, nudB, WP_035891954.1, WP_035891631.1, WP_035893714.1, WP_035894535.1, WP_035894774.1, ridA, WP_035891788.1, udp, WP_035893534.1, MY052_RS14200, trxA, WP_035892621.1, WP_035892622.1, WP_035893806.1, WP_035892768.1, MY052_RS00425, fldB, WP_072011360.1, nrdG, WP_035895858.1, WP_035893958.1, WP_081918604.1, pyrH, upp, WP_035891718.1

Subsystem: Nucleotide Salvage Pathway